AMP biosynthesis via salvage pathway in Mucilaginibacter gotjawali

Class: Purine metabolism. Proteins placed by automatic annotation (unreviewed entries).

Sub-pathway: AMP from ADP
Step 1 of 1: adenylate kinase (EC 2.7.4.3). Genes: adk (FHS11_003547, A0A839SKQ9)
  AMP + ATP = 2 ADP [RHEA:12973]

Sub-pathway: AMP from adenine
Step 1 of 1: adenine phosphoribosyltransferase (EC 2.4.2.7). Genes: apt (MgSA37_03633, A0A0X8X4B2)
  AMP + diphosphate = 5-phospho-alpha-D-ribose 1-diphosphate + adenine [RHEA:16609]

Not placed at a step:
Other members. Genes: apt (FHS11_003870, A0A839SHV9)
